MapMan bin: Redox homeostasis > thiol-based redox regulation > thioredoxin activities > atypical thioredoxin (ACHT)
Species: Acer truncatum
Database: MapMan bin assignment (PLAZA 5.0)
Identifier: 10.4.3.5
Parent bin: Redox homeostasis > thiol-based redox regulation > thioredoxin activities

Genes assigned to this bin (1):
- Atru.chr2.1269
